Organism: Melospiza melodia. Proteins placed by automatic annotation (unreviewed entries).

Sub-pathway: AMP from 3',5'-cyclic AMP
Step 1 of 1: 3',5'-cyclic-AMP phosphodiesterase (EC 3.1.4.53). Genes: Pde4b_1 (MELMEL_R13998, A0A7K4PH84), Pde4d_0 (MELMEL_R02521, A0A7K4Q2N7), Pde8b (MELMEL_R10656, A0A7K4Q2U5), Pde4c (MELMEL_R12637, A0A7K4QAZ0)
  3',5'-cyclic AMP + H2O = AMP + H(+) [RHEA:25277]

Pathway: 3',5'-cyclic AMP degradation (purine metabolism) in Melospiza melodia.
